Organism: Arabidopsis lyrata

Inferred computationally, by protein orthology, from the curated rice pathway; names of forms and residue numbers follow that pathway's proteins.

Steps:

(1) GDP-mannose 4,6-dehydratase
Inputs: GDP-Man [cytosol]
Outputs: H2O [cytosol] + GDP-4-dehydro-6-deoxy-D-mannose [cytoplasm]
Catalysed by: GDP-mannose 4,6-dehydratase [Golgi membrane], GDP-mannose 4,6-dehydratase activity (EC 4.2.1.47)
Where:
  GDP-Man = GDP-alpha-D-mannose(2-)
  GDP-4-dehydro-6-deoxy-D-mannose = GDP-4-dehydro-6-deoxy-alpha-D-mannose
  GDP-mannose 4,6-dehydratase = any of LOC9321667, Homologues of GDP-mannose 4,6 dehydratase 2 (LOC_OS06G04620.1), GAE1, Homologues of NAD dependent epimerase/dehydratase family protein (LOC_OS08G03570.1), Homologues of NAD dependent epimerase/dehydratase family domain containing protein (LOC_OS03G16980.1), Homologues of UDP-glucuronate 4-epimerase (LOC_OS03G14540.1), Homologues of UEL-1, LOC9305289
  Homologues of GDP-mannose 4,6 dehydratase 2 (LOC_OS06G04620.1) = any of LOC9301155, LOC9312142
  Homologues of NAD dependent epimerase/dehydratase family protein (LOC_OS08G03570.1) = any of LOC9301439, Al_scaffold_0007_2104, Al_scaffold_0004_1976, LOC9326945
  Homologues of NAD dependent epimerase/dehydratase family domain containing protein (LOC_OS03G16980.1) = any of LOC9311849, LOC9317074, LOC9302398
  Homologues of UDP-glucuronate 4-epimerase (LOC_OS03G14540.1) = any of GAE2, GAE4
  Homologues of UEL-1 = any of LOC9301439, Al_scaffold_0004_1976, Al_scaffold_0007_2104, LOC9326945
Leads on, in another pathway, to: GDP-L-fucose synthase

Members (14): Al_scaffold_0004_1976, Al_scaffold_0007_2104, GAE1, GAE2, GAE4, LOC9301155, LOC9301439, LOC9302398, LOC9305289, LOC9311849, LOC9312142, LOC9317074, LOC9321667, LOC9326945

Pathway: GDP-D-rhamnose biosynthesis
Plant Reactome R-ALY-1119428

Parent pathway: Carbohydrate metabolism